One subsystem of AGORA2 Jeddahella massiliensis OL 1, a genome-scale metabolic model of Jeddahella massiliensis OL 1, version 2.01: 16 reactions and 11 genes.
Reactions are grouped by the subsystem they have in other AGORA2 strains.

reaction | equation | compartment | EC | gene rule | PMID
L-aspartate oxidase | L-aspartate + Water + O2 → Hydrogen peroxide + Ammonium + Oxaloacetate | cytoplasm | 1.4.3.16 | Jeddahella_massiliensis_OL_1.RAST.CDS.1083 | -
L-aspartate oxidase | L-aspartate + Fumarate → proton + Iminoaspartate + Succinate | cytoplasm | 1.4.3.16 | - | -
quinolinate synthase | Dihydroxyacetone phosphate + Iminoaspartate → 2 Water + hydrogenphosphate + quinolinate(2-) | cytoplasm | 4.1.99.- | Jeddahella_massiliensis_OL_1.RAST.CDS.1084 | -
Nicotinate-Nucleotide Diphosphorylase (Carboxylating) | 2 proton + 5-Phospho-alpha-D-ribose 1-diphosphate + quinolinate(2-) → Carbon dioxide + Nicotinate D-ribonucleotide + Diphosphate | cytoplasm | 2.4.2.19 | Jeddahella_massiliensis_OL_1.RAST.CDS.1082 | -
Nicotinate-Nucleotide Adenylyltransferase | ATP + proton + Nicotinate D-ribonucleotide → Deamino-NAD+ + Diphosphate | cytoplasm | 2.7.7.1, 2.7.7.18 | Jeddahella_massiliensis_OL_1.RAST.CDS.2119 | -
NAD synthase (nh3) | ATP + Deamino-NAD+ + Ammonium → AMP + proton + Nicotinamide adenine dinucleotide + Diphosphate | cytoplasm | 6.3.1.5, 6.3.5.1 | Jeddahella_massiliensis_OL_1.RAST.CDS.801 | -
NAD Synthase (Glutamine-Hydrolysing) | ATP + Deamino-NAD+ + L-glutamine + Water → AMP + L-glutamate + proton + Nicotinamide adenine dinucleotide + Diphosphate | cytoplasm | 6.3.5.1 | Jeddahella_massiliensis_OL_1.RAST.CDS.801 | -
Nicotinate-nucleotide dimethylbenzimidazole phosphoribosyltransferase | 5,6-Dimethylbenzimidazole + Nicotinate D-ribonucleotide → N1-(5-Phospho-alpha-D-ribosyl)-5,6-dimethylbenzimidazole + proton + Nicotinate | cytoplasm | 2.4.2.21 | - | -
NAPRTase | proton + Nicotinate + 5-Phospho-alpha-D-ribose 1-diphosphate → Nicotinate D-ribonucleotide + Diphosphate | cytoplasm | 2.4.2.11 | Jeddahella_massiliensis_OL_1.RAST.CDS.1805 | -
nucleotide phosphatase | proton + Nicotinate + alpha-D-Ribose 1-phosphate ⇌ Nicotinate D-ribonucleoside + hydrogenphosphate | cytoplasm | 2.4.2.1 | Jeddahella_massiliensis_OL_1.RAST.CDS.1632 or Jeddahella_massiliensis_OL_1.RAST.CDS.1526 | -
L-aspartate oxidase | L-aspartate + O2 → Hydrogen peroxide + proton + Iminoaspartate | cytoplasm | 1.4.3.16 | Jeddahella_massiliensis_OL_1.RAST.CDS.1083 | -
NAD Kinase | ATP + Nicotinamide adenine dinucleotide → ADP + proton + Nicotinamide adenine dinucleotide phosphate | cytoplasm | 2.7.1.23 | Jeddahella_massiliensis_OL_1.RAST.CDS.233 | -
NAD kinase (dTTP) | dTTP + Nicotinamide adenine dinucleotide → dTDP + proton + Nicotinamide adenine dinucleotide phosphate | cytoplasm | 2.7.1.23 | Jeddahella_massiliensis_OL_1.RAST.CDS.233 | -
NADH peroxidase | Hydrogen peroxide + proton + Nicotinamide adenine dinucleotide - reduced → 2 Water + Nicotinamide adenine dinucleotide | cytoplasm | - | Jeddahella_massiliensis_OL_1.RAST.CDS.497 | -
Purine-Nucleoside Phosphorylase | hydrogenphosphate + N-Ribosylnicotinamide ⇌ proton + Nicotinamide + alpha-D-Ribose 1-phosphate | cytoplasm | 2.4.2.-, 2.4.2.1 | Jeddahella_massiliensis_OL_1.RAST.CDS.1526 or Jeddahella_massiliensis_OL_1.RAST.CDS.1632 | -
nicotinamidase | Water + Nicotinamide → Nicotinate + Ammonium | cytoplasm | 3.5.1.19 | Jeddahella_massiliensis_OL_1.RAST.CDS.2048 | -

Subsystem: NAD metabolism